Pathway: Cysteine and methionine metabolism - Fretibacter rubidus
KEGG pathway frb00270
Organism: Fretibacter rubidus (Prokaryotes > Bacteria > Alphaproteobacteria > Fretibacter)
Projected from a reference pathway through KEGG orthologs, so not all of it need apply to this organism.
Only part of this genome's gene assignments is listed here.
Class: Metabolism > Amino acid metabolism

Cysteine and methionine are sulfur-containing amino acids. Cysteine is synthesized from serine through different pathways in different organism groups. In bacteria and plants, cysteine is converted from serine (via acetylserine) by transfer of hydrogen sulfide. In animals, methionine-derived homocysteine is used as sulfur source and its condensation product with serine (cystathionine) is converted to cysteine. Cysteine is metabolized to pyruvate in multiple routes. Methionine is an essential amino acid, which animals cannot synthesize. In bacteria and plants, methionine is synthesized from aspartate. S-Adenosylmethionine (SAM), synthesized from methionine and ATP, is a methyl group donor in many important transfer reactions including DNA methylation for regulation of gene expression. SAM may also be used to regenerate methionine in the methionine salvage pathway.

Methionine biosynthesis, aspartate => homoserine => methionine (module M00017, partly present):
(1) L-Aspartate => 4-Phospho-L-aspartate. Reaction R00480.
(2) 4-Phospho-L-aspartate => L-Aspartate 4-semialdehyde. Reaction R02291.
(3) L-Aspartate 4-semialdehyde <=> L-Homoserine. L-Homoserine + NAD+ <=> L-Aspartate 4-semialdehyde + NADH + H+ (R01773, EC 1.1.1.3). Catalysed by homoserine dehydrogenase: AB6B37_09840. Alternatively: L-Homoserine + NADP+ <=> L-Aspartate 4-semialdehyde + NADPH + H+ (R01775, EC 1.1.1.3). Catalysed by homoserine dehydrogenase: AB6B37_09840.
(4) L-Homoserine <=> O-Succinyl-L-homoserine. Succinyl-CoA + L-Homoserine <=> CoA + O-Succinyl-L-homoserine (R01777, EC 2.3.1.46). Catalysed by homoserine O-acetyltransferase/O-succinyltransferase: AB6B37_09820.
(5) O-Succinyl-L-homoserine => L-Cystathionine. O-Succinyl-L-homoserine + L-Cysteine <=> L-Cystathionine + Succinate (R03260, EC 2.5.1.48). Catalysed by cystathionine gamma-synthase: metB (AB6B37_09805).
(6) From the product of step 3: L-Homoserine => O-Phospho-L-homoserine. Reaction R01771.
(7) O-Phospho-L-homoserine => L-Cystathionine. Reaction R13363.
(8) L-Cystathionine => L-Homocysteine. L-Cystathionine + H2O <=> L-Homocysteine + Ammonia + Pyruvate (R01286, EC 4.4.1.13). Catalysed by cysteine-S-conjugate beta-lyase: metC (AB6B37_04730).
(9) L-Homocysteine => L-Methionine. Reaction R00946 or R04405.

Methionine degradation (module M00035, partly present):
(1) L-Methionine => S-Adenosyl-L-methionine. Orthophosphate + Diphosphate + S-Adenosyl-L-methionine <=> ATP + L-Methionine + H2O (R00177, EC 2.5.1.6). Catalysed by S-adenosylmethionine synthetase: metK (AB6B37_01715).
(2) S-Adenosyl-L-methionine => S-Adenosyl-L-homocysteine. Reaction R04858.
(3) S-Adenosyl-L-homocysteine => L-Homocysteine. S-Adenosyl-L-homocysteine + H2O <=> Adenosine + L-Homocysteine (R00192, EC 3.13.2.1). Catalysed by adenosylhomocysteinase: ahcY (AB6B37_01710).
(4) L-Serine + L-Homocysteine => L-Cystathionine. Reaction R01290.

Further reactions:
5'-Methylthioadenosine => S-Methyl-5-thio-D-ribose 1-phosphate. 5'-Methylthioadenosine + Orthophosphate <=> Adenine + S-Methyl-5-thio-D-ribose 1-phosphate (R01402, EC 2.4.2.28). Catalysed by purine-nucleoside/S-methyl-5'-thioadenosine phosphorylase / adenosine deaminase: pgeF (AB6B37_02585).
L-Serine <=> O-Acetyl-L-serine. L-Serine + Acetyl-CoA <=> O-Acetyl-L-serine + CoA (R00586, EC 2.3.1.30). Catalysed by serine O-acetyltransferase: cysE (AB6B37_05000).
L-Homoserine => O-Acetyl-L-homoserine. Acetyl-CoA + L-Homoserine <=> CoA + O-Acetyl-L-homoserine (R01776, EC 2.3.1.31). Catalysed by homoserine O-acetyltransferase/O-succinyltransferase: AB6B37_09820.
O-Acetyl-L-homoserine => L-Homocysteine. O-Acetyl-L-homoserine + Thiosulfate + Thioredoxin + H+ <=> L-Homocysteine + Sulfite + Thioredoxin disulfide + Acetate (R02026). Catalysed by cystathionine gamma-synthase: metB.
O-Acetyl-L-homoserine => L-Cystathionine. O-Acetyl-L-homoserine + L-Cysteine <=> L-Cystathionine + Acetate (R03217, EC 2.5.1.48). Catalysed by cystathionine gamma-synthase: metB.
O-Succinyl-L-homoserine => 2-Oxobutanoate. O-Succinyl-L-homoserine + H2O <=> 2-Oxobutanoate + Succinate + Ammonia (R00999, EC 2.5.1.48). Catalysed by cystathionine gamma-synthase: metB.
O-Succinyl-L-homoserine => L-Homocysteine. O-Succinyl-L-homoserine + Hydrogen sulfide <=> L-Homocysteine + Succinate (R01288, EC 2.5.1.48). Catalysed by cystathionine gamma-synthase: metB.
L-Cysteine <=> Pyruvate. L-Cysteine + H2O <=> Hydrogen sulfide + Pyruvate + Ammonia (R00782, EC 4.4.1.13). Catalysed by cysteine-S-conjugate beta-lyase: metC.
3-Sulfino-L-alanine => 3-Sulfinylpyruvate. 3-Sulfino-L-alanine + 2-Oxoglutarate <=> 3-Sulfinylpyruvate + L-Glutamate (R02619, EC 2.6.1.1). Catalysed by aspartate aminotransferase: AB6B37_13425.
Mercaptopyruvate => Pyruvate. Mercaptopyruvate + Thioredoxin <=> Hydrogen sulfide + Pyruvate + Thioredoxin disulfide (R03105, EC 2.8.1.2). Catalysed by thiosulfate/3-mercaptopyruvate sulfurtransferase: AB6B37_04735.
L-Cysteine <=> Mercaptopyruvate. L-Cysteine + 2-Oxoglutarate <=> Mercaptopyruvate + Glutamate (R00896, EC 2.6.1.1). Catalysed by aspartate aminotransferase: AB6B37_13425.
L-Cysteate <=> 3-Sulfopyruvate. L-Cysteate + 2-Oxoglutarate <=> 3-Sulfopyruvate + L-Glutamate (R02433, EC 2.6.1.1). Catalysed by aspartate aminotransferase: AB6B37_13425.
L-Cystine => Thiocysteine. L-Cystine + H2O <=> Pyruvate + Ammonia + Thiocysteine (R02408, EC 4.4.1.13). Catalysed by cysteine-S-conjugate beta-lyase: metC.
3-Phosphonooxypyruvate <=> 3-Phospho-D-glycerate. 3-Phospho-D-glycerate + NAD+ <=> 3-Phosphonooxypyruvate + NADH + H+ (R01513, EC 1.1.1.95). Catalysed by D-3-phosphoglycerate dehydrogenase / 2-oxoglutarate reductase: serA (AB6B37_10050).
(2R)-3-Sulfolactate <=> 3-Sulfopyruvate. (2R)-3-Sulfolactate + NAD+ <=> 3-Sulfopyruvate + NADH + H+ (R07136, EC 1.1.1.37). Catalysed by malate dehydrogenase: mdh (AB6B37_00130).

Modules complete in this genome:
Cysteine biosynthesis, serine => cysteine (M00021)
